Carbapenem biosynthesis - Sorangium sp. So ce836
KEGG pathway sorg00332
Organism: Sorangium sp. So ce836 (Prokaryotes > Bacteria > Myxococcota > Sorangium)
The steps and any description are KEGG's general ones. This genome's genes are matched to them by orthology.
Only part of this genome's gene assignments is listed here.
Class: Metabolism > Biosynthesis of other secondary metabolites

Reactions
- L-Glutamate => L-Glutamyl 5-phosphate. ATP + L-Glutamate <=> ADP + L-Glutamyl 5-phosphate (R00239, EC 2.7.2.11). Catalysed by glutamate 5-kinase: proB (NQZ70_09861).
- L-Glutamyl 5-phosphate => L-Glutamate 5-semialdehyde. L-Glutamate 5-semialdehyde + Orthophosphate + NADP+ <=> L-Glutamyl 5-phosphate + NADPH + H+ (R03313, EC 1.2.1.41). Catalysed by glutamate-5-semialdehyde dehydrogenase: proA (NQZ70_04608).
- OA-6129 A => OA-6129 B2. OA-6129 A + 2-Oxoglutarate + Oxygen <=> OA-6129 B2 + Succinate + CO2 (R10735, EC 1.14.20.-). Catalysed by 2-oxoglutarate-dependent dioxygenase: NQZ70_08937.
- 8-Dehydroxythienamycin => Thienamycin. 8-Dehydroxythienamycin + 2-Oxoglutarate + Oxygen <=> Thienamycin + Succinate + CO2 (R13553, EC 1.14.20.-). Catalysed by 2-oxoglutarate-dependent dioxygenase: NQZ70_08937.
